AMP biosynthesis via de novo pathway in Glossina pallidipes

Class: Purine metabolism. Proteins placed by automatic annotation (unreviewed entries).

Sub-pathway: AMP from IMP
Step 1 of 2: adenylosuccinate synthase (EC 6.3.4.4). Genes: GPAI000679 (A0A1A9Z136), GPAI036958 (A0A1B0A7U8)
  IMP + L-aspartate + GTP = N(6)-(1,2-dicarboxyethyl)-AMP + GDP + phosphate + 2 H(+) [RHEA:15753]
Step 2 of 2: adenylosuccinate lyase (EC 4.3.2.2). Genes: GPAI006160 (A0A1A9Z7E5)
  (2S)-2-[5-amino-1-(5-phospho-beta-D-ribosyl)imidazole-4-carboxamido]succinate = 5-amino-1-(5-phospho-beta-D-ribosyl)imidazole-4-carboxamide + fumarate [RHEA:23920]
  N(6)-(1,2-dicarboxyethyl)-AMP = fumarate + AMP [RHEA:16853]
